Organism: Jannaschia CCS1, genome GCF_000013565.1 (Alphaproteobacteria); 4 of 4 orthologous groups of one pathway present.

- SerA, Phosphoglycerate dehydrogenase (COG0111; EC 1.1.1.95): JANN_RS01330 (WP_011453387.1, 531 aa), JANN_RS18490 (WP_011456767.1, 313 aa)
- SerC, Phosphoserine aminotransferase (COG1932; EC 2.6.1.52): JANN_RS01325 (WP_011453386.1, 389 aa)
- SerB, Phosphoserine phosphatase (COG0560; EC 3.1.3.3): JANN_RS01285 (WP_011453378.1, 291 aa), JANN_RS14345 (WP_084812456.1, 478 aa), JANN_RS21595 (WP_011453095.1, 477 aa)
- GlyA, Glycine/serine hydroxymethyltransferase (COG0112; EC 2.1.2.1): JANN_RS10530 (WP_011455200.1, 445 aa), JANN_RS15160 (WP_011456112.1, 439 aa)

Pathway or system: Serine biosynthesis.
